# RNA biosynthesis (part 2 of 3)

Organism: Calamus simplicifolius
Source: MapMan bin assignment (PLAZA 5.0)

RNA biosynthesis > transcriptional regulation, continued:
CALSI_Maker00036478, CALSI_Maker00024075, CALSI_Maker00036704, CALSI_Maker00041580, CALSI_Maker00013177, CALSI_Maker00005978, CALSI_Maker00036592, CALSI_Maker00043111, CALSI_Maker00009539, CALSI_Maker00004712, CALSI_Maker00007678, CALSI_Maker00044803, CALSI_Maker00027478, CALSI_Maker00015981, CALSI_Maker00006099, CALSI_Maker00002174, CALSI_Maker00018556, CALSI_Maker00002391, CALSI_Maker00042975, CALSI_Maker00043656, CALSI_Maker00016327, CALSI_Maker00040550, CALSI_Maker00034968, CALSI_Maker00028617, CALSI_Maker00028040,
CALSI_Maker00031286, CALSI_Maker00033880, CALSI_Maker00008134, CALSI_Maker00041769, CALSI_Maker00046046, CALSI_Maker00020615, CALSI_Maker00012006, CALSI_Maker00025966, CALSI_Maker00047567, CALSI_Maker00011955, CALSI_Maker00010470, CALSI_Maker00050020, CALSI_Maker00010469, CALSI_Maker00050046, CALSI_Maker00016220, CALSI_Maker00047854, CALSI_Maker00027638, CALSI_Maker00025294, CALSI_Maker00030574, CALSI_Maker00047285, CALSI_Maker00032209, CALSI_Maker00013048, CALSI_Maker00010290, CALSI_Maker00002225, CALSI_Maker00024160,
CALSI_Maker00011414, CALSI_Maker00039585, CALSI_Maker00014118, CALSI_Maker00013890, CALSI_Maker00017173, CALSI_Maker00000695, CALSI_Maker00030539, CALSI_Maker00020941, CALSI_Maker00041458, CALSI_Maker00019406, CALSI_Maker00013442, CALSI_Maker00033814, CALSI_Maker00034761, CALSI_Maker00050333, CALSI_Maker00038798, CALSI_Maker00023035, CALSI_Maker00035156, CALSI_Maker00042234, CALSI_Maker00021839, CALSI_Maker00040087, CALSI_Maker00012893, CALSI_Maker00041728, CALSI_Maker00014171, CALSI_Maker00041345, CALSI_Maker00038069,
CALSI_Maker00000840, CALSI_Maker00016915, CALSI_Maker00048701, CALSI_Maker00003449, CALSI_Maker00003838, CALSI_Maker00023371, CALSI_Maker00042463, CALSI_Maker00025164, CALSI_Maker00042635, CALSI_Maker00042060, CALSI_Maker00045539, CALSI_Maker00004982, CALSI_Maker00000500, CALSI_Maker00048099, CALSI_Maker00014899, CALSI_Maker00005947, CALSI_Maker00043559, CALSI_Maker00036253, CALSI_Maker00015398, CALSI_Maker00044622, CALSI_Maker00041036, CALSI_Maker00025052, CALSI_Maker00039552, CALSI_Maker00017266, CALSI_Maker00017156,
CALSI_Maker00029712, CALSI_Maker00018251, CALSI_Maker00044853, CALSI_Maker00029206, CALSI_Maker00033776, CALSI_Maker00041489, CALSI_Maker00020080, CALSI_Maker00028031, CALSI_Maker00005537, CALSI_Maker00040695, CALSI_Maker00024841, CALSI_Maker00034386, CALSI_Maker00007255, CALSI_Maker00012156, CALSI_Maker00042201, CALSI_Maker00042478, CALSI_Maker00013980, CALSI_Maker00043258, CALSI_Maker00040708, CALSI_Maker00011962, CALSI_Maker00013044, CALSI_Maker00032557, CALSI_Maker00010098, CALSI_Maker00002286, CALSI_Maker00050481,
CALSI_Maker00022067, CALSI_Maker00039317, CALSI_Maker00019331, CALSI_Maker00016785, CALSI_Maker00014966, CALSI_Maker00034110, CALSI_Maker00036501, CALSI_Maker00031688, CALSI_Maker00020045, CALSI_Maker00045551, CALSI_Maker00018766, CALSI_Maker00033079, CALSI_Maker00045550, CALSI_Maker00035615, CALSI_Maker00008419, CALSI_Maker00006777, CALSI_Maker00039185, CALSI_Maker00042023, CALSI_Maker00022129, CALSI_Maker00037700, CALSI_Maker00002302, CALSI_Maker00043615, CALSI_Maker00002396, CALSI_Maker00039866, CALSI_Maker00045852,
CALSI_Maker00045309, CALSI_Maker00028001, CALSI_Maker00048287, CALSI_Maker00006142, CALSI_Maker00015537, CALSI_Maker00043748, CALSI_Maker00000753, CALSI_Maker00024028, CALSI_Maker00016649, CALSI_Maker00002427, CALSI_Maker00034667, CALSI_Maker00014974, CALSI_Maker00049323, CALSI_Maker00042834, CALSI_Maker00038097, CALSI_Maker00032990, CALSI_Maker00006174, CALSI_Maker00017428, CALSI_Maker00043082, CALSI_Maker00010780, CALSI_Maker00033125, CALSI_Maker00036708, CALSI_Maker00038986, CALSI_Maker00037407, CALSI_Maker00047007,
CALSI_Maker00009767, CALSI_Maker00022219, CALSI_Maker00028159, CALSI_Maker00048302, CALSI_Maker00043803, CALSI_Maker00028792, CALSI_Maker00007728, CALSI_Maker00017193, CALSI_Maker00042579, CALSI_Maker00033070, CALSI_Maker00009156, CALSI_Maker00019172, CALSI_Maker00010221, CALSI_Maker00012630, CALSI_Maker00046309, CALSI_Maker00008770, CALSI_Maker00027770, CALSI_Maker00046586, CALSI_Maker00037555, CALSI_Maker00025735, CALSI_Maker00014049, CALSI_Maker00035347, CALSI_Maker00044521, CALSI_Maker00017318, CALSI_Maker00006057,
CALSI_Maker00004352, CALSI_Maker00015784, CALSI_Maker00017854, CALSI_Maker00003846, CALSI_Maker00000097, CALSI_Maker00011483, CALSI_Maker00039078, CALSI_Maker00013042, CALSI_Maker00023337, CALSI_Maker00037354, CALSI_Maker00035470, CALSI_Maker00008337, CALSI_Maker00040522, CALSI_Maker00013742, CALSI_Maker00006084, CALSI_Maker00041510, CALSI_Maker00025557, CALSI_Maker00050973, CALSI_Maker00036863, CALSI_Maker00034603, CALSI_Maker00028172, CALSI_Maker00033572, CALSI_Maker00003272, CALSI_Maker00031665, CALSI_Maker00031421,
CALSI_Maker00043924, CALSI_Maker00008536, CALSI_Maker00029135, CALSI_Maker00043048, CALSI_Maker00026844, CALSI_Maker00031175, CALSI_Maker00045185, CALSI_Maker00020124, CALSI_Maker00014752, CALSI_Maker00050571, CALSI_Maker00008327, CALSI_Maker00044154, CALSI_Maker00042221, CALSI_Maker00001575, CALSI_Maker00031931, CALSI_Maker00036359, CALSI_Maker00013979, CALSI_Maker00032268, CALSI_Maker00022498, CALSI_Maker00037806, CALSI_Maker00027899, CALSI_Maker00049313, CALSI_Maker00005754, CALSI_Maker00031081, CALSI_Maker00043139,
CALSI_Maker00014195, CALSI_Maker00010337, CALSI_Maker00033078, CALSI_Maker00043936, CALSI_Maker00021207, CALSI_Maker00000549, CALSI_Maker00006081, CALSI_Maker00045736, CALSI_Maker00013673, CALSI_Maker00008622, CALSI_Maker00033400, CALSI_Maker00037585, CALSI_Maker00035729, CALSI_Maker00040357, CALSI_Maker00028142, CALSI_Maker00040137, CALSI_Maker00011147, CALSI_Maker00014963, CALSI_Maker00045254, CALSI_Maker00030083, CALSI_Maker00049995, CALSI_Maker00033101, CALSI_Maker00013289, CALSI_Maker00019850, CALSI_Maker00018518,
CALSI_Maker00021585, CALSI_Maker00032014, CALSI_Maker00026828, CALSI_Maker00017182, CALSI_Maker00011814, CALSI_Maker00038706, CALSI_Maker00010152, CALSI_Maker00048589, CALSI_Maker00033356, CALSI_Maker00001926, CALSI_Maker00020031, CALSI_Maker00048376, CALSI_Maker00032077, CALSI_Maker00009272, CALSI_Maker00047641, CALSI_Maker00021572, CALSI_Maker00027939, CALSI_Maker00009624, CALSI_Maker00038805, CALSI_Maker00048507, CALSI_Maker00031429, CALSI_Maker00045189, CALSI_Maker00035183, CALSI_Maker00014338, CALSI_Maker00033931,
CALSI_Maker00028621, CALSI_Maker00020019, CALSI_Maker00000946, CALSI_Maker00003691, CALSI_Maker00018909, CALSI_Maker00049307, CALSI_Maker00008727, CALSI_Maker00044036, CALSI_Maker00005124, CALSI_Maker00045890, CALSI_Maker00035158, CALSI_Maker00005342, CALSI_Maker00016415, CALSI_Maker00008214, CALSI_Maker00045420, CALSI_Maker00043473, CALSI_Maker00030107, CALSI_Maker00005450, CALSI_Maker00032483, CALSI_Maker00041859, CALSI_Maker00017559, CALSI_Maker00045129, CALSI_Maker00045765, CALSI_Maker00020138, CALSI_Maker00033458,
CALSI_Maker00038218, CALSI_Maker00041118, CALSI_Maker00021040, CALSI_Maker00043068, CALSI_Maker00011582, CALSI_Maker00024674, CALSI_Maker00040122, CALSI_Maker00013943, CALSI_Maker00031554, CALSI_Maker00001537, CALSI_Maker00021481, CALSI_Maker00009303, CALSI_Maker00017158, CALSI_Maker00050369, CALSI_Maker00032588, CALSI_Maker00005082, CALSI_Maker00048290, CALSI_Maker00024009, CALSI_Maker00026352, CALSI_Maker00015232, CALSI_Maker00006802, CALSI_Maker00039620, CALSI_Maker00032460, CALSI_Maker00017680, CALSI_Maker00040343,
CALSI_Maker00003079, CALSI_Maker00011916, CALSI_Maker00024763, CALSI_Maker00034629, CALSI_Maker00023059, CALSI_Maker00031441, CALSI_Maker00035917, CALSI_Maker00025381, CALSI_Maker00043722, CALSI_Maker00046299, CALSI_Maker00019303, CALSI_Maker00029228, CALSI_Maker00003499, CALSI_Maker00019101, CALSI_Maker00012360, CALSI_Maker00000177, CALSI_Maker00028050, CALSI_Maker00015254, CALSI_Maker00031919, CALSI_Maker00041824, CALSI_Maker00026266, CALSI_Maker00030285, CALSI_Maker00049137, CALSI_Maker00045630, CALSI_Maker00006097,
CALSI_Maker00021135, CALSI_Maker00018765, CALSI_Maker00024169, CALSI_Maker00043746, CALSI_Maker00027885, CALSI_Maker00043735, CALSI_Maker00010824, CALSI_Maker00005891, CALSI_Maker00045573, CALSI_Maker00015874, CALSI_Maker00035438, CALSI_Maker00047155, CALSI_Maker00035915, CALSI_Maker00050425, CALSI_Maker00037703, CALSI_Maker00019426, CALSI_Maker00002685, CALSI_Maker00022783, CALSI_Maker00023111, CALSI_Maker00022616, CALSI_Maker00039819, CALSI_Maker00050815, CALSI_Maker00014119, CALSI_Maker00002170, CALSI_Maker00016379,
CALSI_Maker00032459, CALSI_Maker00038703, CALSI_Maker00045137, CALSI_Maker00012029, CALSI_Maker00016886, CALSI_Maker00007618, CALSI_Maker00006809, CALSI_Maker00035157, CALSI_Maker00009775, CALSI_Maker00038992, CALSI_Maker00018553, CALSI_Maker00005377, CALSI_Maker00042344, CALSI_Maker00048939, CALSI_Maker00030594, CALSI_Maker00029402, CALSI_Maker00030096, CALSI_Maker00009653, CALSI_Maker00043163, CALSI_Maker00043075, CALSI_Maker00038696, CALSI_Maker00000765, CALSI_Maker00025567, CALSI_Maker00017235, CALSI_Maker00031832,
CALSI_Maker00015503, CALSI_Maker00004476, CALSI_Maker00016075, CALSI_Maker00041543, CALSI_Maker00044248, CALSI_Maker00022412, CALSI_Maker00048350, CALSI_Maker00046350, CALSI_Maker00030630, CALSI_Maker00050943, CALSI_Maker00018281, CALSI_Maker00035494, CALSI_Maker00042924, CALSI_Maker00018884, CALSI_Maker00035656, CALSI_Maker00005877, CALSI_Maker00041412, CALSI_Maker00036184, CALSI_Maker00030043, CALSI_Maker00022070, CALSI_Maker00032387, CALSI_Maker00038076, CALSI_Maker00009137, CALSI_Maker00047049, CALSI_Maker00022945,
CALSI_Maker00000121, CALSI_Maker00014322, CALSI_Maker00049074, CALSI_Maker00051014, CALSI_Maker00002858, CALSI_Maker00000597, CALSI_Maker00049723, CALSI_Maker00004797, CALSI_Maker00005141, CALSI_Maker00000209, CALSI_Maker00003756, CALSI_Maker00037199, CALSI_Maker00008095, CALSI_Maker00019412, CALSI_Maker00028650, CALSI_Maker00035897, CALSI_Maker00035719, CALSI_Maker00033938, CALSI_Maker00005817, CALSI_Maker00033452, CALSI_Maker00036640, CALSI_Maker00032029, CALSI_Maker00021793, CALSI_Maker00014002, CALSI_Maker00037202,
CALSI_Maker00039085, CALSI_Maker00024671, CALSI_Maker00004533, CALSI_Maker00040841, CALSI_Maker00022168, CALSI_Maker00033473, CALSI_Maker00031011, CALSI_Maker00037171, CALSI_Maker00045184, CALSI_Maker00024712, CALSI_Maker00007959, CALSI_Maker00046692, CALSI_Maker00041384, CALSI_Maker00021389, CALSI_Maker00010730, CALSI_Maker00015089, CALSI_Maker00045860, CALSI_Maker00001624, CALSI_Maker00009570, CALSI_Maker00006480, CALSI_Maker00041379, CALSI_Maker00012244, CALSI_Maker00049096, CALSI_Maker00047061, CALSI_Maker00025644,
CALSI_Maker00022325, CALSI_Maker00008893, CALSI_Maker00002959, CALSI_Maker00049350, CALSI_Maker00016754, CALSI_Maker00022910, CALSI_Maker00017363, CALSI_Maker00048559, CALSI_Maker00012950, CALSI_Maker00035672, CALSI_Maker00011547, CALSI_Maker00042892, CALSI_Maker00032586, CALSI_Maker00002571, CALSI_Maker00021840, CALSI_Maker00017149, CALSI_Maker00038931, CALSI_Maker00047523, CALSI_Maker00034144, CALSI_Maker00008293, CALSI_Maker00045417, CALSI_Maker00021736, CALSI_Maker00014718, CALSI_Maker00029154, CALSI_Maker00003533,
CALSI_Maker00006546, CALSI_Maker00009322, CALSI_Maker00041193, CALSI_Maker00001189, CALSI_Maker00022604, CALSI_Maker00010962, CALSI_Maker00043546, CALSI_Maker00038111, CALSI_Maker00021134, CALSI_Maker00034561, CALSI_Maker00047524, CALSI_Maker00036290, CALSI_Maker00038683, CALSI_Maker00048776, CALSI_Maker00040080, CALSI_Maker00050978, CALSI_Maker00016986, CALSI_Maker00030102, CALSI_Maker00021647, CALSI_Maker00039120, CALSI_Maker00013577, CALSI_Maker00003401, CALSI_Maker00035381, CALSI_Maker00015743, CALSI_Maker00006262,
CALSI_Maker00037224, CALSI_Maker00021879, CALSI_Maker00040845, CALSI_Maker00033338, CALSI_Maker00011081, CALSI_Maker00014067, CALSI_Maker00020560, CALSI_Maker00008490, CALSI_Maker00026681, CALSI_Maker00020925, CALSI_Maker00022229, CALSI_Maker00019261, CALSI_Maker00012416, CALSI_Maker00033920, CALSI_Maker00047017, CALSI_Maker00003055, CALSI_Maker00023369, CALSI_Maker00014947, CALSI_Maker00009280, CALSI_Maker00045848, CALSI_Maker00020247, CALSI_Maker00032163, CALSI_Maker00004059, CALSI_Maker00050626, CALSI_Maker00035457,
CALSI_Maker00047366, CALSI_Maker00027513, CALSI_Maker00049118, CALSI_Maker00036144, CALSI_Maker00009766, CALSI_Maker00040848, CALSI_Maker00002976, CALSI_Maker00024684, CALSI_Maker00042351, CALSI_Maker00035607, CALSI_Maker00049875, CALSI_Maker00041356, CALSI_Maker00005992, CALSI_Maker00037140, CALSI_Maker00003097, CALSI_Maker00049002, CALSI_Maker00035671, CALSI_Maker00047159, CALSI_Maker00026136, CALSI_Maker00035306, CALSI_Maker00043930, CALSI_Maker00030842, CALSI_Maker00009374, CALSI_Maker00048878, CALSI_Maker00028003,
CALSI_Maker00050054, CALSI_Maker00038318, CALSI_Maker00046390, CALSI_Maker00011297, CALSI_Maker00005715, CALSI_Maker00004692, CALSI_Maker00029825, CALSI_Maker00023983, CALSI_Maker00024680, CALSI_Maker00049664, CALSI_Maker00024587, CALSI_Maker00046054, CALSI_Maker00034495, CALSI_Maker00018315, CALSI_Maker00039977, CALSI_Maker00003295, CALSI_Maker00017437, CALSI_Maker00034437, CALSI_Maker00006554, CALSI_Maker00015792, CALSI_Maker00032289, CALSI_Maker00038255, CALSI_Maker00043231, CALSI_Maker00046029, CALSI_Maker00028002,
CALSI_Maker00030087, CALSI_Maker00039892, CALSI_Maker00039354, CALSI_Maker00033802, CALSI_Maker00030163, CALSI_Maker00006187, CALSI_Maker00047296, CALSI_Maker00050203, CALSI_Maker00025053, CALSI_Maker00008149, CALSI_Maker00030016, CALSI_Maker00025932, CALSI_Maker00029445, CALSI_Maker00017138, CALSI_Maker00005522, CALSI_Maker00041346, CALSI_Maker00013925, CALSI_Maker00032614, CALSI_Maker00025756, CALSI_Maker00032828, CALSI_Maker00030332, CALSI_Maker00011413, CALSI_Maker00046311, CALSI_Maker00040944, CALSI_Maker00028056,
CALSI_Maker00016264, CALSI_Maker00002400, CALSI_Maker00046941, CALSI_Maker00008192, CALSI_Maker00006607, CALSI_Maker00036483, CALSI_Maker00044089, CALSI_Maker00008171, CALSI_Maker00014584, CALSI_Maker00035726, CALSI_Maker00039104, CALSI_Maker00014054, CALSI_Maker00001422, CALSI_Maker00002358, CALSI_Maker00036792, CALSI_Maker00016959, CALSI_Maker00035452, CALSI_Maker00022108, CALSI_Maker00026093, CALSI_Maker00037666, CALSI_Maker00012109, CALSI_Maker00046998, CALSI_Maker00037510, CALSI_Maker00012349, CALSI_Maker00050021,
CALSI_Maker00049062, CALSI_Maker00011310, CALSI_Maker00014447, CALSI_Maker00049967, CALSI_Maker00020705, CALSI_Maker00006953, CALSI_Maker00022105, CALSI_Maker00029928, CALSI_Maker00032386, CALSI_Maker00007379, CALSI_Maker00003706, CALSI_Maker00011444, CALSI_Maker00019021, CALSI_Maker00045247, CALSI_Maker00009105, CALSI_Maker00003196, CALSI_Maker00033028, CALSI_Maker00017800, CALSI_Maker00009474, CALSI_Maker00041738, CALSI_Maker00043694, CALSI_Maker00047945, CALSI_Maker00045142, CALSI_Maker00035970, CALSI_Maker00049340,
CALSI_Maker00036883, CALSI_Maker00035318, CALSI_Maker00049320, CALSI_Maker00049014, CALSI_Maker00000612, CALSI_Maker00023707, CALSI_Maker00038088, CALSI_Maker00034891, CALSI_Maker00003215, CALSI_Maker00015290, CALSI_Maker00038959, CALSI_Maker00026484, CALSI_Maker00034646, CALSI_Maker00040073, CALSI_Maker00042262, CALSI_Maker00026877, CALSI_Maker00042058, CALSI_Maker00013032, CALSI_Maker00039303, CALSI_Maker00032412, CALSI_Maker00016496, CALSI_Maker00046821, CALSI_Maker00046794, CALSI_Maker00028772, CALSI_Maker00021752,
CALSI_Maker00037797, CALSI_Maker00025154, CALSI_Maker00047371, CALSI_Maker00027859, CALSI_Maker00014938, CALSI_Maker00025435, CALSI_Maker00024634, CALSI_Maker00018930, CALSI_Maker00011348, CALSI_Maker00050351, CALSI_Maker00010359, CALSI_Maker00047154, CALSI_Maker00025366, CALSI_Maker00034543, CALSI_Maker00049449, CALSI_Maker00018621, CALSI_Maker00046251, CALSI_Maker00037672, CALSI_Maker00005814, CALSI_Maker00037997, CALSI_Maker00040480, CALSI_Maker00032482, CALSI_Maker00008654, CALSI_Maker00047941, CALSI_Maker00016190,
CALSI_Maker00042340, CALSI_Maker00020097, CALSI_Maker00006970, CALSI_Maker00043371, CALSI_Maker00016844, CALSI_Maker00017131, CALSI_Maker00002465, CALSI_Maker00011965, CALSI_Maker00021838, CALSI_Maker00000824, CALSI_Maker00025622, CALSI_Maker00006652, CALSI_Maker00026435, CALSI_Maker00004238, CALSI_Maker00026207, CALSI_Maker00043538, CALSI_Maker00029619, CALSI_Maker00011758, CALSI_Maker00008733, CALSI_Maker00001290, CALSI_Maker00028313, CALSI_Maker00012759, CALSI_Maker00033262, CALSI_Maker00011799, CALSI_Maker00031658,
CALSI_Maker00049887, CALSI_Maker00015339, CALSI_Maker00040317, CALSI_Maker00041747, CALSI_Maker00011555, CALSI_Maker00024007, CALSI_Maker00018642, CALSI_Maker00019708, CALSI_Maker00047492, CALSI_Maker00017818, CALSI_Maker00004684, CALSI_Maker00028259, CALSI_Maker00049792, CALSI_Maker00025631, CALSI_Maker00018098, CALSI_Maker00008858, CALSI_Maker00039128, CALSI_Maker00034020, CALSI_Maker00004646, CALSI_Maker00022656, CALSI_Maker00007001, CALSI_Maker00018462, CALSI_Maker00045092, CALSI_Maker00025723, CALSI_Maker00013108,
CALSI_Maker00043374, CALSI_Maker00027340, CALSI_Maker00016781, CALSI_Maker00012907, CALSI_Maker00020370, CALSI_Maker00032513, CALSI_Maker00004046, CALSI_Maker00032069, CALSI_Maker00036808, CALSI_Maker00007751, CALSI_Maker00016655, CALSI_Maker00009923, CALSI_Maker00009049, CALSI_Maker00039368, CALSI_Maker00041680, CALSI_Maker00051045, CALSI_Maker00041214, CALSI_Maker00019041, CALSI_Maker00046789, CALSI_Maker00045791, CALSI_Maker00010656, CALSI_Maker00035943, CALSI_Maker00033485, CALSI_Maker00036310, CALSI_Maker00008537,
CALSI_Maker00007479, CALSI_Maker00003648, CALSI_Maker00027378, CALSI_Maker00041276, CALSI_Maker00026591, CALSI_Maker00015626, CALSI_Maker00017521, CALSI_Maker00044340, CALSI_Maker00037474, CALSI_Maker00031359, CALSI_Maker00036104, CALSI_Maker00012767, CALSI_Maker00038731, CALSI_Maker00021227, CALSI_Maker00016951, CALSI_Maker00026729, CALSI_Maker00014964, CALSI_Maker00044263, CALSI_Maker00040940, CALSI_Maker00019625, CALSI_Maker00040837, CALSI_Maker00041096, CALSI_Maker00034254, CALSI_Maker00001456, CALSI_Maker00027018,
CALSI_Maker00035091, CALSI_Maker00012231, CALSI_Maker00005447, CALSI_Maker00045667, CALSI_Maker00019629, CALSI_Maker00037774, CALSI_Maker00013429, CALSI_Maker00028317, CALSI_Maker00047849, CALSI_Maker00005618, CALSI_Maker00035900, CALSI_Maker00043990, CALSI_Maker00035630, CALSI_Maker00022177, CALSI_Maker00000131, CALSI_Maker00038213, CALSI_Maker00043060, CALSI_Maker00036189, CALSI_Maker00025558, CALSI_Maker00045651, CALSI_Maker00039305, CALSI_Maker00014034, CALSI_Maker00039659, CALSI_Maker00028795, CALSI_Maker00037583,
CALSI_Maker00035496, CALSI_Maker00012709, CALSI_Maker00005059, CALSI_Maker00031725, CALSI_Maker00030603, CALSI_Maker00016618, CALSI_Maker00043530, CALSI_Maker00011252, CALSI_Maker00041717, CALSI_Maker00011963, CALSI_Maker00025089, CALSI_Maker00041940, CALSI_Maker00020962, CALSI_Maker00040854, CALSI_Maker00034933, CALSI_Maker00029147, CALSI_Maker00010581, CALSI_Maker00029871, CALSI_Maker00002487, CALSI_Maker00032662, CALSI_Maker00030927, CALSI_Maker00003509, CALSI_Maker00002977, CALSI_Maker00017016, CALSI_Maker00009166,
CALSI_Maker00023030, CALSI_Maker00015269, CALSI_Maker00040373, CALSI_Maker00006068, CALSI_Maker00014031, CALSI_Maker00012149, CALSI_Maker00033214, CALSI_Maker00043868, CALSI_Maker00037616, CALSI_Maker00005480, CALSI_Maker00042458, CALSI_Maker00001594, CALSI_Maker00037265, CALSI_Maker00024247, CALSI_Maker00005717, CALSI_Maker00048059, CALSI_Maker00048469, CALSI_Maker00011113, CALSI_Maker00041795, CALSI_Maker00016764, CALSI_Maker00039883, CALSI_Maker00031079, CALSI_Maker00035777, CALSI_Maker00030193, CALSI_Maker00034251,
CALSI_Maker00043556, CALSI_Maker00043508, CALSI_Maker00022586, CALSI_Maker00013264, CALSI_Maker00011039, CALSI_Maker00040258, CALSI_Maker00000205, CALSI_Maker00012917, CALSI_Maker00034795, CALSI_Maker00038451, CALSI_Maker00016895, CALSI_Maker00043641, CALSI_Maker00045041, CALSI_Maker00016107, CALSI_Maker00017297, CALSI_Maker00043569, CALSI_Maker00028876, CALSI_Maker00003922, CALSI_Maker00020966, CALSI_Maker00045302, CALSI_Maker00001009, CALSI_Maker00024235, CALSI_Maker00008366, CALSI_Maker00005146, CALSI_Maker00041797,
CALSI_Maker00043284, CALSI_Maker00044555, CALSI_Maker00035011, CALSI_Maker00041167, CALSI_Maker00010031, CALSI_Maker00042990, CALSI_Maker00024901, CALSI_Maker00016878, CALSI_Maker00038806, CALSI_Maker00008750, CALSI_Maker00013936, CALSI_Maker00012402, CALSI_Maker00022472, CALSI_Maker00000728, CALSI_Maker00046138, CALSI_Maker00046197, CALSI_Maker00011767, CALSI_Maker00031909, CALSI_Maker00024946, CALSI_Maker00041072, CALSI_Maker00029344, CALSI_Maker00029894, CALSI_Maker00029801, CALSI_Maker00002420, CALSI_Maker00031746,
CALSI_Maker00042808, CALSI_Maker00005993, CALSI_Maker00026057, CALSI_Maker00020627, CALSI_Maker00046453, CALSI_Maker00023379, CALSI_Maker00038431, CALSI_Maker00026924, CALSI_Maker00030918, CALSI_Maker00003236, CALSI_Maker00020943, CALSI_Maker00041005, CALSI_Maker00031846, CALSI_Maker00029694, CALSI_Maker00010509, CALSI_Maker00025634, CALSI_Maker00001324, CALSI_Maker00016921, CALSI_Maker00033053, CALSI_Maker00039139, CALSI_Maker00017079, CALSI_Maker00017283, CALSI_Maker00045781, CALSI_Maker00033724, CALSI_Maker00024677,
CALSI_Maker00030580, CALSI_Maker00043790, CALSI_Maker00015327, CALSI_Maker00001557, CALSI_Maker00021217, CALSI_Maker00017834, CALSI_Maker00024460, CALSI_Maker00031712, CALSI_Maker00003087, CALSI_Maker00034229, CALSI_Maker00010959, CALSI_Maker00008230, CALSI_Maker00025568, CALSI_Maker00046294, CALSI_Maker00034688, CALSI_Maker00036602, CALSI_Maker00015542, CALSI_Maker00009825, CALSI_Maker00048707, CALSI_Maker00036432, CALSI_Maker00027651, CALSI_Maker00030167, CALSI_Maker00037680, CALSI_Maker00044724, CALSI_Maker00039451

Identifier: 15
Child terms with annotated genes: RNA biosynthesis > DNA-dependent RNA polymerase (Pol) complexes (38); RNA biosynthesis > RNA polymerase I-dependent transcription (11); RNA biosynthesis > RNA polymerase II-dependent transcription (236); RNA biosynthesis > RNA polymerase III-dependent transcription (25); RNA biosynthesis > transcriptional regulation (2637); RNA biosynthesis > organelle machinery (97)
